Multi-process regulation > circadian clock system > morning element regulation > repression factor (TZP)
Eragrostis curvula, MapMan bin assignment (PLAZA 5.0)

Identifier: 27.1.5.4
Parent bin: Multi-process regulation > circadian clock system > morning element regulation

Genes assigned to this bin (1):
- EJB05_16774
